Chlorella Ohadii GEM (fayazsoleymani/c_ohadii_GEM): 3-hydroxypropanoate cycle
Organism: Chlorella ohadii
7 reactions and 11 genes.
The model file names no subsystems; reactions are grouped by the subsystem or pathway that their identifiers have in BiGG, VMH, KEGG or MetaCyc, so a group may be only a fragment of its pathway.

1. acetyl-CoA carboxylase;biotin carboxylase;acetyl/propionyl-coa carboxylase alpha chain;acetyl-CoA carboxyltransferase;acetyl CoA carboxytransferase;acetyl-CoA carboxytransferase, EC 2.1.3.15
   carboxybiotin-L-lysine-in-BCCP-dimers + acetyl-CoA -> biotin-L-lysine-in-BCCP-dimers + malonyl-CoA  (chloroplast)
   Genes: KAI7838526.1

2. malonic semialdehyde reductase;malonate semialdehyde reductase;3-hydroxypropionate:NADP+ oxidoreductase, EC 1.1.1.298
   H+ [chloroplast] + NADPH [chloroplast] + 3-oxopropanoate [chloroplast] + 3.77234e-05 prot_KAI7846072.1 [0] -> NADP+ [chloroplast] + 3-hydroxypropanoate [chloroplast]
   Genes: KAI7841898.1

3. beta-carbonic anhydrase;carbonate dehydratase, EC 4.2.1.1
   CO2 + H2O -> H+ + hydrogencarbonate  (cytoplasm)
   Genes: KAI7838875.1 or KAI7839446.1 or KAI7846013.1 or KAI7846014.1

4. biotin carboxylase, EC 6.3.4.14
   ATP + hydrogencarbonate + biotin-L-lysine-in-BCCP-dimers -> phosphate + H+ + ADP + carboxybiotin-L-lysine-in-BCCP-dimers  (cytoplasm)
   Genes: KAI7841628.1

5. methylmalonyl-CoA epimerase;DL-methylmalonyl-CoA racemase;methylmalonyl CoA epimerase, EC 5.1.99.1
   METHYL-MALONYL-COA [mitochondrion] + 1.4296e-05 prot_KAI7844455.1 [0] -> (S)-methylmalonyl-CoA [mitochondrion]
   Genes: KAI7838542.1 Closed in the default model.

6. methylmalonyl-CoA mutase, EC 5.4.99.2
   METHYL-MALONYL-COA [mitochondrion] + 5.14288e-05 prot_KAI7842723.1 [0] -> succinyl-CoA [mitochondrion]
   Genes: KAI7837599.1 Closed in the default model.

7. propionyl CoA carboxylase;propionyl-CoA carboxylase_mitochondrion, EC 6.4.1.3
   ATP [mitochondrion] + hydrogencarbonate [mitochondrion] + propanoyl-CoA [mitochondrion] -> pmet_PROPIONYL-COA-CARBOXY-RXN [0]
   Genes: KAI7841351.1 and KAI7845174.1 Closed in the default model.

Genes: KAI7838526.1, KAI7841628.1, KAI7841898.1, KAI7838875.1, KAI7839446.1, KAI7846013.1, KAI7846014.1, KAI7838542.1, KAI7837599.1, KAI7841351.1, KAI7845174.1